Organism: Pontibacter diazotrophicus. Proteins placed by automatic annotation (unreviewed entries).

Sub-pathway: D-glycero-alpha-D-manno-heptose 7-phosphate and D-glycero-beta-D-manno-heptose 7-phosphate from sedoheptulose 7-phosphate
Step 1 of 1: D-sedoheptulose-7-phosphate isomerase (EC 5.3.1.28). Genes: gmhA (DXT99_15930, A0A3D8L9H9)
  2 D-sedoheptulose 7-phosphate = D-glycero-alpha-D-manno-heptose 7-phosphate + D-glycero-beta-D-manno-heptose 7-phosphate [RHEA:27489]

Pathway: D-glycero-D-manno-heptose 7-phosphate biosynthesis (carbohydrate biosynthesis) in Pontibacter diazotrophicus.
